EMBL GEMs Thalassobius aestuarii DSM 15283: Propanoate metabolism
Organism: Thalassobius aestuarii DSM 15283
3 reactions and 2 genes.
The model file names no subsystems; reactions are grouped by the subsystem or pathway that their identifiers have in BiGG, VMH, KEGG or MetaCyc, so a group may be only a fragment of its pathway.

reaction | equation | compartment | EC | gene rule | PMID
Acetyl-CoA synthase (propionate) | ATP + CoA + Propionate (n-C3:0) → AMP + Propanoyl-CoA + Diphosphate | cytosol | 6.2.1.17 | WP_093095259.1 | -
Propionyl-CoA carboxylase | ATP + Bicarbonate + Propanoyl-CoA → ADP + H+ + (S)-Methylmalonyl-CoA + Phosphate | cytosol | 6.4.1.3 | WP_093095356.1 | -
(S)-Methylmalonate semialdehyde:NAD+ oxidoreductase (CoA-propanoylating) | CoA + NAD+ + (S)-Methylmalonate semialdehyde → CO2 + NADH + Propanoyl-CoA | cytosol | 1.2.1.27 | - | -